3,4-dihydroxybenzoate biosynthesis in Rhizobium rhizogenes K84

Class: Aromatic compound metabolism. Proteins placed by automatic annotation (unreviewed entries).

Sub-pathway: 3,4-dihydroxybenzoate from 3-dehydroquinate
Step 2 of 2: 3-dehydroshikimate dehydratase (EC 4.2.1.118). Genes: hppD (Arad_8810, B9JJA0)
  3-dehydroshikimate = 3,4-dihydroxybenzoate + H2O [RHEA:24848]
